Tetrahydrofolate interconversion in Amycolatopsis thermoflava

Class: One-carbon metabolism. Proteins placed by automatic annotation (unreviewed entries).

Member: glycine hydroxymethyltransferase (EC 2.1.2.1). Genes: glyA (EDD35_3974, A0A3N2GYG8), glyA (EDD35_5820, A0A3N2H3B7)
  (6R)-5,10-methylene-5,6,7,8-tetrahydrofolate + glycine + H2O = (6S)-5,6,7,8-tetrahydrofolate + L-serine [RHEA:15481]
Member: methylenetetrahydrofolate reductase (NADH) (EC 1.5.1.54); methylenetetrahydrofolate reductase [NAD(P)H] (EC 1.5.1.20). Genes: EDD35_0213 (A0A3N2GNH1), EDD35_5373 (A0A3N2H232), EDD35_6756 (A0A3N2H7N1)
  (6S)-5-methyl-5,6,7,8-tetrahydrofolate + NAD(+) = (6R)-5,10-methylene-5,6,7,8-tetrahydrofolate + NADH + H(+) [RHEA:19821]
Member: methylenetetrahydrofolate dehydrogenase (NADP(+)) (EC 1.5.1.5); methenyltetrahydrofolate cyclohydrolase (EC 3.5.4.9). Genes: folD (EDD35_2611, A0A3N2GVG8), folD (EDD35_6755, A0A3N2H798)
  (6R)-5,10-methylene-5,6,7,8-tetrahydrofolate + NADP(+) = (6R)-5,10-methenyltetrahydrofolate + NADPH [RHEA:22812]
  (6R)-5,10-methenyltetrahydrofolate + H2O = (6R)-10-formyltetrahydrofolate + H(+) [RHEA:23700]
Member: methenyltetrahydrofolate cyclohydrolase (EC 3.5.4.9); methylenetetrahydrofolate dehydrogenase (NADP(+)) (EC 1.5.1.5). Genes: folD (EDD35_5813, A0A3N2H4Y2)
  (6R)-5,10-methenyltetrahydrofolate + H2O = (6R)-10-formyltetrahydrofolate + H(+) [RHEA:23700]
  (6R)-5,10-methylene-5,6,7,8-tetrahydrofolate + NADP(+) = (6R)-5,10-methenyltetrahydrofolate + NADPH [RHEA:22812]
Other members. Genes: EDD35_0680 (A0A3N2GP56)
